Pathway: Glycerophospholipid metabolism - Thermococcus barossii
KEGG pathway tbs00564
Organism: Thermococcus barossii (Prokaryotes > Archaea > Methanobacteriota > Thermococcus)
The steps and any description are KEGG's general ones. This genome's genes are matched to them by orthology.
Class: Metabolism > Lipid metabolism

## Reactions
* sn-Glycero-3-phosphocholine => sn-Glycerol 3-phosphate + Choline. sn-Glycero-3-phosphocholine + H2O <=> Choline + sn-Glycerol 3-phosphate (R01030, EC 3.1.4.46). Catalysed by glycerophosphoryl diester phosphodiesterase: A3L01_02055, A3L01_02060.
* Glycerone phosphate => sn-Glycerol 1-phosphate. sn-Glycerol 1-phosphate + NAD+ <=> Glycerone phosphate + NADH + H+ (R05679, EC 1.1.1.261). Catalysed by glycerol-1-phosphate dehydrogenase [NAD(P)+]: egsA (A3L01_05960).
* sn-Glycerol 1-phosphate => 3-(O-Geranylgeranyl)-sn-glycerol 1-phosphate. Geranylgeranyl diphosphate + sn-Glycerol 1-phosphate <=> Diphosphate + 3-(O-Geranylgeranyl)-sn-glycerol 1-phosphate (R04158, EC 2.5.1.41). Catalysed by phosphoglycerol geranylgeranyltransferase: A3L01_06055.
* 3-(O-Geranylgeranyl)-sn-glycerol 1-phosphate => 2,3-Bis-(O-geranylgeranyl)-sn-glycerol 1-phosphate. Geranylgeranyl diphosphate + 3-(O-Geranylgeranyl)-sn-glycerol 1-phosphate <=> Diphosphate + 2,3-Bis-(O-geranylgeranyl)-sn-glycerol 1-phosphate (R04520, EC 2.5.1.42). Catalysed by geranylgeranylglycerol-phosphate geranylgeranyltransferase: ubiA (A3L01_00495), A3L01_07425.
* 2,3-Bis-(O-geranylgeranyl)-sn-glycerol 1-phosphate => CDP-2,3-bis-(O-geranylgeranyl)-sn-glycerol. CTP + 2,3-Bis-(O-geranylgeranyl)-sn-glycerol 1-phosphate <=> Diphosphate + CDP-2,3-bis-(O-geranylgeranyl)-sn-glycerol (R08966, EC 2.7.7.67). Catalysed by CDP-2,3-bis-(O-geranylgeranyl)-sn-glycerol synthase: A3L01_08940.
* 2,3-Bis-(O-geranylgeranyl)-sn-glycerol 1-phosphate => 2,3-Bis-(O-phytanyl)-sn-glycerol 1-phosphate. 2,3-Bis-(O-phytanyl)-sn-glycerol 1-phosphate + 8 NAD+ <=> 2,3-Bis-(O-geranylgeranyl)-sn-glycerol 1-phosphate + 8 NADH + 8 H+ (R10325, EC 1.3.1.101). Catalysed by digeranylgeranylglycerophospholipid reductase: A3L01_02245.
* 2,3-Bis-(O-geranylgeranyl)-sn-glycerol 1-phosphate => 2,3-Bis-(O-phytanyl)-sn-glycerol 1-phosphate. 2,3-Bis-(O-phytanyl)-sn-glycerol 1-phosphate + 8 NADP+ <=> 2,3-Bis-(O-geranylgeranyl)-sn-glycerol 1-phosphate + 8 NADPH + 8 H+ (R10326, EC 1.3.1.101). Catalysed by digeranylgeranylglycerophospholipid reductase: A3L01_02245.
* 2,3-Bis-(O-geranylgeranyl)-sn-glycerol 1-phosphate => 2,3-Bis-(O-phytanyl)-sn-glycerol 1-phosphate. 2,3-Bis-(O-phytanyl)-sn-glycerol 1-phosphate + Acceptor <=> 2,3-Bis-(O-geranylgeranyl)-sn-glycerol 1-phosphate + Reduced acceptor (R10331, EC 1.3.7.11). Catalysed by digeranylgeranylglycerophospholipid reductase: A3L01_02245.
* Glycerone phosphate => sn-Glycerol 1-phosphate. sn-Glycerol 1-phosphate + NADP+ <=> Glycerone phosphate + NADPH + H+ (R05680, EC 1.1.1.261). Catalysed by glycerol-1-phosphate dehydrogenase [NAD(P)+]: egsA.
* sn-Glycerol 3-phosphate <=> Glycerone phosphate. sn-Glycerol 3-phosphate + FAD <=> Glycerone phosphate + FADH2 (R00848, EC 1.1.5.3). Catalysed by glycerol-3-phosphate dehydrogenase: A3L01_08340.
* sn-Glycero-3-phosphoethanolamine => Ethanolamine + sn-Glycerol 3-phosphate. sn-Glycero-3-phosphoethanolamine + H2O <=> Ethanolamine + sn-Glycerol 3-phosphate (R01470, EC 3.1.4.46). Catalysed by glycerophosphoryl diester phosphodiesterase: A3L01_02055, A3L01_02060.

## Compounds on the reference map, across all species
Acyl-CoA; L-Serine; Acetaldehyde; sn-Glycerol 3-phosphate; Glycerone phosphate; Choline; Phosphatidylcholine; Ethanolamine; CDP-diacylglycerol; CDP-choline; Phosphatidylglycerol; Ethanolamine phosphate; Phosphatidylethanolamine; Phosphatidate; CDP-glycerol; CDP-ethanolamine; Choline phosphate; sn-Glycerol 1-phosphate; 1,2-Diacyl-sn-glycerol; sn-Glycero-3-phosphocholine; 1-Acyl-sn-glycerol 3-phosphate; 1-Phosphatidyl-D-myo-inositol; N-Methylethanolamine phosphate; sn-Glycero-3-phosphoethanolamine; Phosphatidyl-N-methylethanolamine; Acetylcholine; Phosphatidylserine; Acylglycerone phosphate; 1-Acylglycerophosphoinositol; L-Serine-phosphoethanolamine; Phosphatidylglycerophosphate; 2-Acyl-sn-glycerol 3-phosphate; 1-Acyl-sn-glycero-3-phosphocholine; 2-Acyl-sn-glycero-3-phosphocholine; Phosphatidyl-N-dimethylethanolamine; 1-Acyl-sn-glycero-3-phosphoethanolamine; 3-(O-Geranylgeranyl)-sn-glycerol 1-phosphate; 2,3-Bis-(O-geranylgeranyl)-sn-glycerol 1-phosphate; 2-Acyl-sn-glycero-3-phosphoethanolamine; 2-Acyl-sn-glycero-3-phosphoserine; Aminoacyl-phosphatidylglycerol; Cardiolipin; Triethanolamine; Diethanolamine; Phosphodimethylethanolamine; CDP-2,3-bis-(O-geranylgeranyl)-sn-glycerol; 1-Acyl-sn-glycero-3-phosphoserine; 1-Acyl-sn-glycero-3-phosphoglycerol; Monolysocardiolipin; Diacylglycerylhomoserine; Diacylglyceryl-N,N,N-trimethylhomoserine; 2,3-Bis-(O-geranylgeranyl)-sn-glycero-1-phospho-L-serine; 2,3-Bis-(O-phytanyl)-sn-glycerol 1-phosphate; Heptaprenylglyceryl phosphate; Heptaprenylglycerol; Diacetylheptaprenylglycerol

## Related pathways
* Glycolysis / Gluconeogenesis; Glycine, serine and threonine metabolism; Glycerolipid metabolism; Inositol phosphate metabolism; Pyruvate metabolism
